# Oxidative phosphorylation - Chitinophaga filiformis
KEGG pathway cfil00190
Organism: Chitinophaga filiformis (Prokaryotes > Bacteria > Bacteroidota > Chitinophaga)
Derived from the reference map by orthology, which does not show that the pathway is active here.
Class: Metabolism > Energy metabolism

[Reactions]
Succinate + Quinone => Fumarate + Hydroquinone. Quinone + Succinate <=> Hydroquinone + Fumarate (R02164, EC 1.3.5.1). Catalysed by succinate dehydrogenase flavoprotein subunit: MYF79_28595; succinate dehydrogenase iron-sulfur subunit: MYF79_28590; succinate dehydrogenase cytochrome b subunit: MYF79_28600, MYF79_31555.
Ubiquinone + NADH + H+ => Ubiquinol + NAD+. Ubiquinone + NADH + H+ + 4 H+ <=> Ubiquinol + NAD+ + 4 H+ (R11945, EC 7.1.1.2). Catalysed by NADH-quinone oxidoreductase subunit A: MYF79_30800, ndhC (MYF79_12265); NADH-quinone oxidoreductase subunit B: MYF79_30795, nuoB (MYF79_12260); NADH-quinone oxidoreductase subunit C: MYF79_30790; NADH-quinone oxidoreductase subunit D: MYF79_30785; NADH-quinone oxidoreductase subunit E: nuoE (MYF79_30780), nuoE (MYF79_12250); NADH-quinone oxidoreductase subunit F: nuoF (MYF79_30775), nuoF (MYF79_12245); NADH-quinone oxidoreductase subunit G: MYF79_30770, nuoG (MYF79_12240); NADH-quinone oxidoreductase subunit H: nuoH (MYF79_30765), nuoH (MYF79_12235); NADH-quinone oxidoreductase subunit I: nuoI (MYF79_30760), nuoI (MYF79_12230); NADH-quinone oxidoreductase subunit J: MYF79_30755, nuoJ (MYF79_12225); NADH-quinone oxidoreductase subunit K: nuoK (MYF79_30750), nuoK (MYF79_12220); NADH-quinone oxidoreductase subunit L: nuoL (MYF79_30745), nuoL (MYF79_12215); NADH-quinone oxidoreductase subunit M: MYF79_30740, MYF79_12210; NADH-quinone oxidoreductase subunit N: MYF79_30735, MYF79_12205; NADH-quinone oxidoreductase subunit C/D: nuoC (MYF79_12255).

[Other genes on the map]
MYF79_14675: NAD(P)/FAD-dependent oxidoreductase [K03885; EC 1.6.5.9]
MYF79_31870: NAD(P)/FAD-dependent oxidoreductase [K03885; EC 1.6.5.9]
MYF79_08455: NAD(P)/FAD-dependent oxidoreductase [K03885; EC 1.6.5.9]
cyoE (MYF79_02680): heme o synthase [K02257; EC 2.5.1.141]
MYF79_02665: cytochrome C oxidase subunit IV family protein [K02277; EC 7.1.1.9]
MYF79_02670: cytochrome c oxidase subunit 3 [K02276; EC 7.1.1.9]
MYF79_02675: cytochrome c oxidase subunit 3 [K02276; EC 7.1.1.9]
MYF79_02685: cbb3-type cytochrome c oxidase subunit I [K02274; EC 7.1.1.9]
MYF79_02690: cytochrome c oxidase subunit II [K02275; EC 7.1.1.9]
MYF79_04190: COX15/CtaA family protein [K02259; EC 1.17.99.9]
ccoN (MYF79_03415): cytochrome-c oxidase, cbb3-type subunit I [K15862; EC 7.1.1.9]
MYF79_03425: c-type cytochrome [K00406]
MYF79_12835: cytochrome ubiquinol oxidase subunit I [K00425; EC 7.1.1.7]
MYF79_12840: cytochrome d ubiquinol oxidase subunit II [K00426; EC 7.1.1.7]
MYF79_32240: c-type cytochrome [K08738]
MYF79_13230: ThuA domain-containing protein [K08738]
atpA (MYF79_06205): F0F1 ATP synthase subunit alpha [K02111; EC 7.1.2.2, 7.2.2.1]
atpD (MYF79_31030): F0F1 ATP synthase subunit beta [K02112; EC 7.1.2.2, 7.2.2.1]
atpG (MYF79_32110): ATP synthase F1 subunit gamma [K02115]
atpH (MYF79_06200): ATP synthase F1 subunit delta [K02113]
atpC (MYF79_31025): ATP synthase F1 subunit epsilon [K02114]
atpB (MYF79_06185): F0F1 ATP synthase subunit A [K02108]
atpF (MYF79_06195): F0F1 ATP synthase subunit B [K02109]
atpE (MYF79_06190): ATP synthase F0 subunit C [K02110]
MYF79_22560: inorganic diphosphatase [K01507; EC 3.6.1.1]
ppk1 (MYF79_19460): polyphosphate kinase 1 [K00937; EC 2.7.4.1]
ppk1 (MYF79_07025): polyphosphate kinase 1 [K00937; EC 2.7.4.1]

[Modules complete in this genome]
NADH:quinone oxidoreductase, prokaryotes (M00144)
Cytochrome c oxidase, prokaryotes (M00155)
F-type ATPase, prokaryotes and chloroplasts (M00157)
